Subunit: RPL29
Organism: Homo sapiens

Predicted complexes listed under this subunit:
- POLRMT, RPL10, RPL29, TOP2B, SPATS2, RIOX1, MRM3, BAZ1B, PRRC2C [hu.MAP]
- POLRMT, RPL10, RPL29, SPATS2, DHX33, RIOX1, BAZ1B, NOL7, PRRC2C [hu.MAP]
- RPL10, RFC4, RFC2, RFC1, RFC5, RFC3, RPL29, HNRNPU, USP10, MEPCE, TRMT1L, H1-10, DHX33, RIOX1, RRBP1 [hu.MAP]